Urea cycle in Odobenus rosmarus divergens

Class: Nitrogen metabolism. Proteins placed by automatic annotation (unreviewed entries).

Sub-pathway: L-citrulline from L-ornithine and carbamoyl phosphate
Step 1 of 1: ornithine carbamoyltransferase (EC 2.1.3.3). Genes: OTC (A0A2U3VWB6)
  carbamoyl phosphate + L-ornithine = L-citrulline + phosphate + H(+) [RHEA:19513]

Sub-pathway: (N(omega)-L-arginino)succinate from L-aspartate and L-citrulline
Step 1 of 1: argininosuccinate synthase (EC 6.3.4.5). Genes: ASS1 (A0A2U3VD49)
  L-citrulline + L-aspartate + ATP = 2-(N(omega)-L-arginino)succinate + AMP + diphosphate + H(+) [RHEA:10932]

Sub-pathway: L-arginine and fumarate from (N(omega)-L-arginino)succinate
Step 1 of 1: argininosuccinate lyase (EC 4.3.2.1). Genes: ASL (A0A2U3WAS3)
  2-(N(omega)-L-arginino)succinate = fumarate + L-arginine [RHEA:24020]

Sub-pathway: L-ornithine and urea from L-arginine
Step 1 of 1: arginase (EC 3.5.3.1). Genes: ARG2 (A0A2U3VR98), ARG1 (A0A2U3W017)
  L-arginine + H2O = urea + L-ornithine [RHEA:20569]
